# Amino sugar and nucleotide sugar metabolism - Patiria miniata (bat star)
KEGG pathway pmin00520
Organism: Patiria miniata (bat star) (Eukaryotes > Animals > other Deuterostomes > Echinoderms)
Projected from a reference pathway through KEGG orthologs, so not all of it need apply to this organism.
Only part of this genome's gene assignments is listed here.
Class: Metabolism > Glycan biosynthesis and metabolism

## Reactions
- alpha-D-Glucose 6-phosphate <=> D-Glucose 1-phosphate. D-Glucose 1-phosphate <=> alpha-D-Glucose 6-phosphate (R00959, EC 5.4.2.2). Catalysed by phosphoglucomutase: 119723161.
- UDP-glucose => UDP-glucuronate. UDP-glucose + H2O + 2 NAD+ <=> UDP-glucuronate + 2 NADH + 2 H+ (R00286, EC 1.1.1.22). Catalysed by UDPglucose 6-dehydrogenase: ugdh (119738379).
- N-Acetyl-D-mannosamine => N-Acetyl-D-mannosamine 6-phosphate. ATP + N-Acetyl-D-mannosamine <=> ADP + N-Acetyl-D-mannosamine 6-phosphate (R02705, EC 2.7.1.60). Catalysed by bifunctional UDP-N-acetylglucosamine 2-epimerase / N-acetylmannosamine kinase: gne (119739580).
